Glycolysis in Usitatibacter rugosus

Class: Carbohydrate degradation. Proteins placed by automatic annotation (unreviewed entries).

Sub-pathway: D-glyceraldehyde 3-phosphate and glycerone phosphate from D-glucose
Step 2 of 4: glucose-6-phosphate isomerase (EC 5.3.1.9). Genes: pgi (DSM104443_03385, A0A6M4GYE3)
  alpha-D-glucose 6-phosphate = beta-D-fructose 6-phosphate [RHEA:11816]
Step 3 of 4: diphosphate--fructose-6-phosphate 1-phosphotransferase (EC 2.7.1.90). Genes: pfp (DSM104443_03254, A0A6M4GY36)
  beta-D-fructose 6-phosphate + diphosphate = beta-D-fructose 1,6-bisphosphate + phosphate + H(+) [RHEA:13613]
Step 4 of 4: fructose-bisphosphate aldolase (EC 4.1.2.13). Genes: cbbA (DSM104443_03754, A0A6M4H032)
  beta-D-fructose 1,6-bisphosphate = D-glyceraldehyde 3-phosphate + dihydroxyacetone phosphate [RHEA:14729]

Sub-pathway: D-glyceraldehyde 3-phosphate from glycerone phosphate
Step 1 of 1: triose-phosphate isomerase (EC 5.3.1.1). Genes: tpiA (DSM104443_03408, A0A6M4GZ81)
  D-glyceraldehyde 3-phosphate = dihydroxyacetone phosphate [RHEA:18585]

Sub-pathway: pyruvate from D-glyceraldehyde 3-phosphate
Step 2 of 5: phosphoglycerate kinase (EC 2.7.2.3). Genes: pgk (DSM104443_03749, A0A6M4H435)
  (2R)-3-phosphoglycerate + ATP = (2R)-3-phospho-glyceroyl phosphate + ADP [RHEA:14801]
Step 3 of 5: phosphoglycerate mutase (2,3-diphosphoglycerate-dependent) (EC 5.4.2.11); phosphoglycerate mutase (2,3-diphosphoglycerate-independent) (EC 5.4.2.12). Genes: gpmA (DSM104443_00722, A0A6M4GTP3)
  (2R)-2-phosphoglycerate = (2R)-3-phosphoglycerate [RHEA:15901]
Step 4 of 5: phosphopyruvate hydratase (EC 4.2.1.11). Genes: eno (DSM104443_03325, A0A6M4GY79)
  (2R)-2-phosphoglycerate = phosphoenolpyruvate + H2O [RHEA:10164]
Step 5 of 5: pyruvate kinase (EC 2.7.1.40). Genes: pykA (DSM104443_03750, A0A6M4H0J5)
  pyruvate + ATP = phosphoenolpyruvate + ADP + H(+) [RHEA:18157]
